Gut microbiome atlas model msp_1478: Pentose and glucuronate interconversions
Organism: unclassified Lachnospiraceae (metagenomic species pangenome msp_1478)
8 reactions.
The model file names no subsystems; reactions are grouped by the subsystem or pathway that their identifiers have in BiGG, VMH, KEGG or MetaCyc, so a group may be only a fragment of its pathway.

reaction | equation | compartment | EC | gene rule | PMID
2,5-dioxopentanoate:NADP+ 5-oxidoreductase | H2O + NADP + 2,5-Dioxopentanoate -> NADPH + 2-Oxoglutarate + 2 H+ | cytosol | 1.2.1.26 | - | -
D-xylose:NADP+ 1-oxidoreductase | NADP + Xylose <-> NADPH + H+ + D-Xylonolactone | cytosol | 1.1.1.179 | - | -
ATP:D-ribulose 5-phosphotransferase | ATP + D-Ribulose -> ADP + D-Ribulose5-phosphate | cytosol | 2.7.1.16, 2.7.1.47 | - | -
ATP:D-xylulose 5-phosphotransferase | ATP + D-Lyxulose -> ADP + D-Xylulose5-phosphate | cytosol | 2.7.1.17 | - | -
L-ribulose-5-phosphate 4-epimerase | L-ribulose-5-phosphate <-> D-Xylulose5-phosphate | cytosol | 5.1.3.4 | - | -
L-Arabinose ketol-isomerase | L-Arabinose <-> L-Ribulose | cytosol | 5.3.1.4 | - | -
ATP:L-ribulose 5-phosphotransferase | ATP + L-Ribulose -> ADP + L-ribulose-5-phosphate | cytosol | 2.7.1.16 | - | -
D-Mannonate:NAD+ 5-oxidoreductase | NAD + D-Mannonate <-> NADH + H+ + D-Fructuronate | cytosol | 1.1.1.57 | - | -